Organism: Panicum hallii
Source: MapMan bin assignment (PLAZA 5.0)

Genes assigned to this bin (2):
- Pahal.2G022000
- Pahal.9G142100

MapMan bin: Multi-process regulation > Rop-GTPase regulatory system > RopGEF guanine nucleotide exchange factor activities > exchange factor (SWAP70)
Identifier: 27.4.3.3
Parent bin: Multi-process regulation > Rop-GTPase regulatory system > RopGEF guanine nucleotide exchange factor activities
